# Protein biosynthesis > ribosome biogenesis > rRNA biosynthesis > post-transcriptional rRNA modification > methylation > C/D small nucleolar ribonucleoprotein (snoRNP) rRNA methylation complex > snoRNP scaffold component Nop56

Organism: Acer truncatum
Source: MapMan bin assignment (PLAZA 5.0)

Genes assigned to this bin (1):
- Atru.chr9.1089

Identifier: 17.1.1.2.1.5.2
Parent bin: Protein biosynthesis > ribosome biogenesis > rRNA biosynthesis > post-transcriptional rRNA modification > methylation > C/D small nucleolar ribonucleoprotein (snoRNP) rRNA methylation complex
